Caprolactam degradation - Rhizobium sophoriradicis CC511
KEGG pathway rsop00930
Organism: Rhizobium sophoriradicis CC511 (Prokaryotes > Bacteria > Alphaproteobacteria > Hyphomicrobiales)
The steps and any description are KEGG's general ones. This genome's genes are matched to them by orthology.
Only part of this genome's gene assignments is listed here.
Class: Metabolism > Xenobiotics biodegradation and metabolism

## Reactions
5-Carboxy-2-pentenoyl-CoA => (3S)-3-Hydroxyadipyl-CoA. 5-Carboxy-2-pentenoyl-CoA + H2O <=> (3S)-3-Hydroxyadipyl-CoA (R06942, EC 4.2.1.17). Catalysed by 3-hydroxyacyl-CoA dehydrogenase / enoyl-CoA hydratase / 3-hydroxybutyryl-CoA epimerase: N2597_01020.
(3S)-3-Hydroxyadipyl-CoA => 3-Oxoadipyl-CoA. (3S)-3-Hydroxyadipyl-CoA + NAD+ <=> 3-Oxoadipyl-CoA + NADH + H+ (R06941, EC 1.1.1.35). Catalysed by 3-hydroxyacyl-CoA dehydrogenase / enoyl-CoA hydratase / 3-hydroxybutyryl-CoA epimerase: N2597_01020.
